EMBL GEMs Clostridium tepidiprofundi DSM 19306: Pyruvate metabolism
Organism: Clostridium tepidiprofundi DSM 19306
9 reactions and 15 genes.
The model file names no subsystems; reactions are grouped by the subsystem or pathway that their identifiers have in BiGG, VMH, KEGG or MetaCyc, so a group may be only a fragment of its pathway.

reaction | equation | compartment | EC | gene rule | PMID
ACKr: Acetate kinase | Acetate + ATP <-> Acetyl phosphate + ADP | cytosol | 2.7.2.15 | WP_066821417.1 | -
PTAr: Phosphotransacetylase | Acetyl-CoA + Phosphate <-> Acetyl phosphate + CoA | cytosol | 2.3.1.8 | WP_066821420.1 or WP_066823106.1 | -
ALCD2x: Alcohol dehydrogenase (ethanol) | Ethanol + NAD+ <-> Acetaldehyde + H+ + NADH | cytosol | 1.1.1.71 | WP_066820953.1 | -
ACALD: Acetaldehyde dehydrogenase (acetylating) | Acetaldehyde + CoA + NAD+ <-> Acetyl-CoA + H+ + NADH | cytosol | 1.2.1.10 | WP_066820953.1 or (WP_066822483.1 and WP_066827550.1) | -
LacR: Lactate racemase | L-Lactate <-> D-Lactate | cytosol | 5.1.2.1 | - | -
LDH_D: D-lactate dehydrogenase | D-Lactate + NAD+ <-> H+ + NADH + Pyruvate | cytosol | 1.1.1.28 | WP_066827443.1 | -
PFL: Pyruvate formate lyase | CoA + Pyruvate -> Acetyl-CoA + Formate | cytosol | 2.3.1.54 | WP_066824865.1 or (WP_066821646.1 and WP_066821907.1) or (WP_066821646.1 and WP_066822413.1) or (WP_066824863.1 and WP_066824865.1) | -
NAabcO: Sodium transport out via ABC system | ATP [cytosol] + H2O [cytosol] + Sodium [cytosol] -> ADP [cytosol] + H+ [cytosol] + Phosphate [cytosol] + Sodium [extracellular space] | several | 3.6.3.15, 3.6.3.7 | WP_066826565.1 and WP_066826569.1 | -
OAADC: Oxaloacetate decarboxylase | H+ + Oxaloacetate -> CO2 + Pyruvate | cytosol | 4.1.1.3 | WP_066826514.1 | -

Genes: WP_066820953.1, WP_066822483.1, WP_066827550.1, WP_066821417.1, WP_066827443.1, WP_066826565.1, WP_066826569.1, WP_066826514.1, WP_066824865.1, WP_066821646.1, WP_066821907.1, WP_066822413.1, WP_066824863.1, WP_066821420.1, WP_066823106.1